# orange1.1g002317m.g targets (part 2 of 2)

Organism: Citrus sinensis
Source: PlantRegMap
Method: promoter scan with the factor's binding motif, no further support

Genes with the motif in their promoter, continued:
orange1.1g011622m.g, orange1.1g036875m.g, orange1.1g042914m.g, orange1.1g013905m.g, orange1.1g018702m.g, orange1.1g001544m.g, orange1.1g015764m.g, orange1.1g001584m.g, orange1.1g042025m.g, orange1.1g018021m.g, orange1.1g002252m.g, orange1.1g048432m.g, orange1.1g002031m.g, orange1.1g047725m.g, orange1.1g011578m.g, orange1.1g047902m.g, orange1.1g033208m.g, orange1.1g009658m.g, orange1.1g013291m.g, orange1.1g001229m.g, orange1.1g009115m.g, orange1.1g007514m.g, orange1.1g002640m.g, orange1.1g046725m.g, orange1.1g044749m.g,
orange1.1g031562m.g, orange1.1g030102m.g, orange1.1g046916m.g, orange1.1g046743m.g, orange1.1g031365m.g, orange1.1g013079m.g, orange1.1g038470m.g, orange1.1g034675m.g, orange1.1g048664m.g, orange1.1g044211m.g, orange1.1g021497m.g, orange1.1g039021m.g, orange1.1g036968m.g, orange1.1g042159m.g, orange1.1g043268m.g, orange1.1g039112m.g, orange1.1g038921m.g, orange1.1g035463m.g, orange1.1g006817m.g, orange1.1g031430m.g, orange1.1g004845m.g, orange1.1g009875m.g, orange1.1g040019m.g, orange1.1g031669m.g, orange1.1g035824m.g,
orange1.1g043105m.g, orange1.1g047067m.g, orange1.1g043512m.g, orange1.1g009763m.g, orange1.1g001833m.g, orange1.1g019926m.g, orange1.1g028387m.g, orange1.1g023629m.g, orange1.1g041074m.g, orange1.1g008622m.g, orange1.1g018811m.g, orange1.1g013226m.g, orange1.1g044967m.g, orange1.1g032152m.g, orange1.1g005932m.g, orange1.1g046319m.g, orange1.1g045696m.g, orange1.1g046414m.g, orange1.1g010614m.g, orange1.1g045548m.g, orange1.1g023144m.g, orange1.1g010868m.g, orange1.1g019976m.g, orange1.1g039701m.g, orange1.1g048339m.g,
orange1.1g041333m.g, orange1.1g020406m.g, orange1.1g040275m.g, orange1.1g005045m.g, orange1.1g041272m.g, orange1.1g035457m.g, orange1.1g037690m.g, orange1.1g042559m.g, orange1.1g011928m.g, orange1.1g046816m.g, orange1.1g008111m.g, orange1.1g038499m.g, orange1.1g030659m.g, orange1.1g000179m.g, orange1.1g018224m.g, orange1.1g042876m.g, orange1.1g006821m.g, orange1.1g030378m.g, orange1.1g033600m.g, orange1.1g022777m.g, orange1.1g037832m.g, orange1.1g038147m.g, orange1.1g042717m.g, orange1.1g039167m.g, orange1.1g048601m.g,
orange1.1g034639m.g, orange1.1g019684m.g, orange1.1g011544m.g, orange1.1g002144m.g, orange1.1g042059m.g, orange1.1g043387m.g, orange1.1g038678m.g, orange1.1g044871m.g, orange1.1g025287m.g, orange1.1g029927m.g, orange1.1g000207m.g, orange1.1g044429m.g, orange1.1g024389m.g, orange1.1g019155m.g, orange1.1g044806m.g, orange1.1g029530m.g, orange1.1g046923m.g, orange1.1g035769m.g, orange1.1g043131m.g, orange1.1g012821m.g, orange1.1g019173m.g, orange1.1g003832m.g, orange1.1g039923m.g, orange1.1g026281m.g, orange1.1g032863m.g,
orange1.1g044785m.g, orange1.1g021088m.g, orange1.1g042290m.g, orange1.1g044626m.g, orange1.1g038569m.g, orange1.1g048141m.g, orange1.1g036594m.g, orange1.1g048389m.g, orange1.1g046929m.g, orange1.1g004106m.g, orange1.1g016642m.g, orange1.1g030478m.g, orange1.1g034997m.g, orange1.1g038071m.g, orange1.1g041895m.g, orange1.1g046491m.g, orange1.1g009425m.g, orange1.1g008182m.g, orange1.1g003518m.g, orange1.1g034978m.g, orange1.1g005338m.g, orange1.1g020626m.g, orange1.1g031109m.g, orange1.1g005372m.g, orange1.1g039447m.g,
orange1.1g034747m.g, orange1.1g036574m.g, orange1.1g016359m.g, orange1.1g007887m.g, orange1.1g006969m.g, orange1.1g042499m.g, orange1.1g012850m.g, orange1.1g045963m.g, orange1.1g042338m.g, orange1.1g042951m.g, orange1.1g047188m.g, orange1.1g011168m.g, orange1.1g035731m.g, orange1.1g020246m.g, orange1.1g016095m.g, orange1.1g043389m.g, orange1.1g046508m.g, orange1.1g040443m.g, orange1.1g028071m.g, orange1.1g015028m.g, orange1.1g016818m.g, orange1.1g038405m.g, orange1.1g037833m.g, orange1.1g035290m.g, orange1.1g038349m.g,
orange1.1g034302m.g, orange1.1g042627m.g, orange1.1g000615m.g, orange1.1g004573m.g, orange1.1g036986m.g, orange1.1g021580m.g, orange1.1g034415m.g, orange1.1g020987m.g, orange1.1g048457m.g, orange1.1g040744m.g, orange1.1g042100m.g, orange1.1g021191m.g, orange1.1g006769m.g, orange1.1g044342m.g, orange1.1g026184m.g, orange1.1g029900m.g, orange1.1g042014m.g, orange1.1g044851m.g, orange1.1g000230m.g, orange1.1g021592m.g, orange1.1g025691m.g, orange1.1g008365m.g, orange1.1g034447m.g, orange1.1g006642m.g, orange1.1g048784m.g,
orange1.1g046240m.g, orange1.1g030645m.g, orange1.1g008625m.g, orange1.1g030482m.g, orange1.1g005837m.g, orange1.1g040858m.g, orange1.1g040513m.g, orange1.1g033018m.g, orange1.1g033441m.g, orange1.1g026219m.g, orange1.1g000758m.g, orange1.1g028927m.g, orange1.1g044858m.g, orange1.1g001641m.g, orange1.1g025148m.g, orange1.1g015063m.g, orange1.1g040761m.g, orange1.1g042502m.g, orange1.1g036942m.g, orange1.1g019696m.g, orange1.1g042999m.g, orange1.1g023316m.g, orange1.1g000495m.g, orange1.1g039519m.g, orange1.1g029171m.g,
orange1.1g029059m.g, orange1.1g008645m.g, orange1.1g034431m.g, orange1.1g038777m.g, orange1.1g044311m.g, orange1.1g022356m.g, orange1.1g016394m.g, orange1.1g031787m.g, orange1.1g027634m.g, orange1.1g040818m.g, orange1.1g047516m.g, orange1.1g043545m.g, orange1.1g044570m.g, orange1.1g023284m.g, orange1.1g016767m.g, orange1.1g031297m.g, orange1.1g014977m.g, orange1.1g014650m.g, orange1.1g005279m.g, orange1.1g034844m.g, orange1.1g009723m.g, orange1.1g038795m.g, orange1.1g020778m.g, orange1.1g025511m.g, orange1.1g044660m.g,
orange1.1g012618m.g, orange1.1g036355m.g, orange1.1g017921m.g, orange1.1g047833m.g, orange1.1g048051m.g, orange1.1g048775m.g, orange1.1g042742m.g, orange1.1g042636m.g, orange1.1g048516m.g, orange1.1g036830m.g, orange1.1g040038m.g, orange1.1g042668m.g, orange1.1g032770m.g, orange1.1g024710m.g, orange1.1g047819m.g, orange1.1g039624m.g, orange1.1g043122m.g, orange1.1g045749m.g, orange1.1g000103m.g, orange1.1g024910m.g, orange1.1g036948m.g, orange1.1g037504m.g, orange1.1g024495m.g, orange1.1g034028m.g, orange1.1g001148m.g,
orange1.1g009302m.g, orange1.1g021140m.g, orange1.1g027724m.g, orange1.1g044720m.g, orange1.1g037299m.g, orange1.1g010258m.g, orange1.1g034710m.g, orange1.1g010670m.g, orange1.1g027324m.g, orange1.1g031902m.g, orange1.1g047247m.g, orange1.1g023431m.g, orange1.1g014721m.g, orange1.1g020273m.g, orange1.1g024504m.g, orange1.1g021591m.g, orange1.1g037850m.g, orange1.1g044719m.g, orange1.1g019125m.g, orange1.1g010444m.g, orange1.1g048288m.g, orange1.1g047721m.g, orange1.1g037418m.g, orange1.1g033425m.g, orange1.1g039419m.g,
orange1.1g025808m.g, orange1.1g003517m.g, orange1.1g040473m.g, orange1.1g048653m.g, orange1.1g020421m.g, orange1.1g023805m.g, orange1.1g009786m.g, orange1.1g021190m.g, orange1.1g009041m.g, orange1.1g041370m.g, orange1.1g012303m.g, orange1.1g048628m.g, orange1.1g015481m.g, orange1.1g009497m.g, orange1.1g043329m.g, orange1.1g023334m.g, orange1.1g048720m.g, orange1.1g006358m.g, orange1.1g041472m.g, orange1.1g035139m.g, orange1.1g021502m.g, orange1.1g045836m.g, orange1.1g043562m.g, orange1.1g019373m.g, orange1.1g047554m.g,
orange1.1g042301m.g, orange1.1g012925m.g, orange1.1g048348m.g, orange1.1g028781m.g, orange1.1g003625m.g, orange1.1g037623m.g, orange1.1g025262m.g, orange1.1g039820m.g, orange1.1g033010m.g, orange1.1g023600m.g, orange1.1g040442m.g, orange1.1g011370m.g, orange1.1g011745m.g, orange1.1g009056m.g, orange1.1g010740m.g, orange1.1g015203m.g, orange1.1g003796m.g, orange1.1g046248m.g, orange1.1g038009m.g, orange1.1g046253m.g, orange1.1g036851m.g, orange1.1g037441m.g, orange1.1g041619m.g, orange1.1g046437m.g, orange1.1g039144m.g,
orange1.1g004790m.g, orange1.1g019820m.g, orange1.1g028436m.g, orange1.1g041766m.g, orange1.1g015797m.g, orange1.1g029211m.g, orange1.1g034002m.g, orange1.1g015443m.g, orange1.1g039839m.g, orange1.1g048499m.g, orange1.1g045203m.g, orange1.1g026316m.g, orange1.1g039441m.g, orange1.1g044441m.g, orange1.1g008432m.g, orange1.1g030292m.g, orange1.1g020064m.g, orange1.1g041099m.g, orange1.1g037008m.g, orange1.1g048520m.g, orange1.1g038072m.g, orange1.1g038465m.g, orange1.1g001434m.g, orange1.1g007396m.g, orange1.1g040437m.g,
orange1.1g034953m.g, orange1.1g002121m.g, orange1.1g034153m.g, orange1.1g040731m.g, orange1.1g034801m.g, orange1.1g045008m.g, orange1.1g046502m.g, orange1.1g018362m.g, orange1.1g046367m.g, orange1.1g044927m.g, orange1.1g035524m.g, orange1.1g027111m.g, orange1.1g010785m.g, orange1.1g046599m.g, orange1.1g030667m.g, orange1.1g005835m.g, orange1.1g035697m.g, orange1.1g029094m.g, orange1.1g002414m.g, orange1.1g048701m.g, orange1.1g043114m.g, orange1.1g003934m.g, orange1.1g041626m.g, orange1.1g015540m.g, orange1.1g039816m.g,
orange1.1g025457m.g, orange1.1g039217m.g, orange1.1g042817m.g, orange1.1g048118m.g, orange1.1g020272m.g, orange1.1g019187m.g, orange1.1g029444m.g, orange1.1g000228m.g, orange1.1g029814m.g, orange1.1g018223m.g, orange1.1g000057m.g, orange1.1g040387m.g, orange1.1g048461m.g, orange1.1g011434m.g, orange1.1g047991m.g, orange1.1g026205m.g, orange1.1g042680m.g, orange1.1g044801m.g, orange1.1g039343m.g, orange1.1g010323m.g, orange1.1g024757m.g, orange1.1g036989m.g, orange1.1g010394m.g, orange1.1g024786m.g, orange1.1g019311m.g,
orange1.1g037844m.g, orange1.1g029437m.g, orange1.1g047255m.g, orange1.1g030585m.g, orange1.1g008555m.g, orange1.1g046116m.g, orange1.1g042080m.g, orange1.1g039590m.g, orange1.1g020137m.g, orange1.1g044523m.g, orange1.1g022405m.g, orange1.1g038992m.g, orange1.1g031916m.g, orange1.1g000812m.g, orange1.1g006873m.g, orange1.1g039683m.g, orange1.1g035712m.g, orange1.1g038951m.g, orange1.1g035989m.g, orange1.1g040499m.g, orange1.1g047606m.g, orange1.1g036068m.g, orange1.1g035175m.g, orange1.1g021204m.g, orange1.1g046051m.g,
orange1.1g043997m.g, orange1.1g038538m.g, orange1.1g025944m.g, orange1.1g003086m.g, orange1.1g038479m.g, orange1.1g031937m.g, orange1.1g042747m.g, orange1.1g040503m.g, orange1.1g014357m.g, orange1.1g013166m.g, orange1.1g011229m.g, orange1.1g019856m.g, orange1.1g026858m.g, orange1.1g024198m.g, orange1.1g010609m.g, orange1.1g044646m.g, orange1.1g032997m.g, orange1.1g046630m.g, orange1.1g001627m.g, orange1.1g043838m.g, orange1.1g030578m.g, orange1.1g041614m.g, orange1.1g001838m.g, orange1.1g042564m.g, orange1.1g038393m.g,
orange1.1g044384m.g, orange1.1g038487m.g, orange1.1g038325m.g, orange1.1g016896m.g, orange1.1g036654m.g, orange1.1g011423m.g, orange1.1g036145m.g, orange1.1g014869m.g, orange1.1g036098m.g, orange1.1g017490m.g, orange1.1g044007m.g, orange1.1g036518m.g, orange1.1g036081m.g, orange1.1g040495m.g, orange1.1g046572m.g, orange1.1g042170m.g, orange1.1g043936m.g, orange1.1g038216m.g, orange1.1g035143m.g, orange1.1g026906m.g, orange1.1g013567m.g, orange1.1g030511m.g, orange1.1g045489m.g, orange1.1g018623m.g, orange1.1g003446m.g,
orange1.1g029205m.g, orange1.1g045475m.g, orange1.1g020754m.g, orange1.1g044184m.g, orange1.1g030002m.g, orange1.1g031023m.g, orange1.1g017644m.g, orange1.1g048021m.g, orange1.1g035999m.g, orange1.1g034991m.g, orange1.1g002021m.g, orange1.1g005042m.g, orange1.1g046036m.g, orange1.1g046514m.g, orange1.1g038668m.g, orange1.1g007787m.g, orange1.1g041902m.g, orange1.1g002768m.g, orange1.1g045543m.g, orange1.1g006045m.g, orange1.1g016946m.g, orange1.1g004080m.g, orange1.1g037117m.g, orange1.1g042879m.g, orange1.1g023087m.g,
orange1.1g029370m.g, orange1.1g008901m.g, orange1.1g035449m.g, orange1.1g040815m.g, orange1.1g046158m.g, orange1.1g045973m.g, orange1.1g042047m.g, orange1.1g021820m.g, orange1.1g043979m.g, orange1.1g042212m.g, orange1.1g040410m.g, orange1.1g010382m.g, orange1.1g029161m.g, orange1.1g023166m.g, orange1.1g046097m.g, orange1.1g001835m.g, orange1.1g041332m.g, orange1.1g009307m.g, orange1.1g016803m.g, orange1.1g038617m.g, orange1.1g046819m.g, orange1.1g019515m.g, orange1.1g035144m.g, orange1.1g048274m.g, orange1.1g036910m.g,
orange1.1g045123m.g, orange1.1g041212m.g, orange1.1g037554m.g, orange1.1g015164m.g, orange1.1g032986m.g, orange1.1g034687m.g, orange1.1g035716m.g, orange1.1g008506m.g, orange1.1g044579m.g, orange1.1g027567m.g, orange1.1g034723m.g, orange1.1g035895m.g, orange1.1g046962m.g, orange1.1g037840m.g, orange1.1g038172m.g, orange1.1g018952m.g, orange1.1g000310m.g, orange1.1g041937m.g, orange1.1g039133m.g, orange1.1g019569m.g, orange1.1g036753m.g, orange1.1g037813m.g, orange1.1g009255m.g, orange1.1g014513m.g, orange1.1g005793m.g,
orange1.1g030131m.g, orange1.1g040697m.g, orange1.1g010118m.g, orange1.1g046304m.g, orange1.1g048801m.g, orange1.1g039201m.g, orange1.1g037290m.g, orange1.1g024428m.g, orange1.1g028571m.g, orange1.1g011286m.g, orange1.1g035118m.g, orange1.1g028328m.g, orange1.1g001044m.g, orange1.1g038033m.g, orange1.1g044728m.g, orange1.1g009984m.g, orange1.1g011714m.g, orange1.1g027053m.g, orange1.1g044522m.g, orange1.1g024484m.g, orange1.1g040304m.g, orange1.1g045402m.g, orange1.1g010024m.g, orange1.1g039188m.g, orange1.1g007084m.g,
orange1.1g047572m.g, orange1.1g021091m.g, orange1.1g048598m.g, orange1.1g002505m.g, orange1.1g036757m.g, orange1.1g029951m.g, orange1.1g042002m.g, orange1.1g022096m.g, orange1.1g034758m.g, orange1.1g044447m.g, orange1.1g008877m.g, orange1.1g017740m.g, orange1.1g034032m.g, orange1.1g044068m.g, orange1.1g047844m.g, orange1.1g010476m.g, orange1.1g045924m.g, orange1.1g011204m.g, orange1.1g024891m.g, orange1.1g029304m.g, orange1.1g006477m.g, orange1.1g048397m.g, orange1.1g003711m.g, orange1.1g006225m.g, orange1.1g040915m.g,
orange1.1g027286m.g, orange1.1g006929m.g, orange1.1g048439m.g, orange1.1g045553m.g, orange1.1g042716m.g, orange1.1g038927m.g, orange1.1g026963m.g, orange1.1g044830m.g, orange1.1g001521m.g, orange1.1g030276m.g, orange1.1g009251m.g, orange1.1g021498m.g, orange1.1g008651m.g, orange1.1g042284m.g, orange1.1g025043m.g, orange1.1g025003m.g, orange1.1g040626m.g, orange1.1g015844m.g, orange1.1g045161m.g, orange1.1g007560m.g, orange1.1g036844m.g, orange1.1g017771m.g, orange1.1g009387m.g, orange1.1g044196m.g, orange1.1g006083m.g,
orange1.1g004835m.g, orange1.1g038437m.g, orange1.1g031997m.g, orange1.1g045721m.g, orange1.1g036039m.g, orange1.1g047785m.g, orange1.1g008306m.g, orange1.1g048564m.g, orange1.1g021246m.g, orange1.1g016422m.g, orange1.1g045948m.g, orange1.1g020291m.g, orange1.1g006648m.g, orange1.1g044485m.g, orange1.1g012563m.g, orange1.1g039647m.g, orange1.1g000778m.g, orange1.1g008470m.g, orange1.1g003567m.g, orange1.1g040421m.g, orange1.1g021528m.g, orange1.1g035313m.g, orange1.1g036256m.g, orange1.1g032156m.g, orange1.1g017074m.g,
orange1.1g019504m.g, orange1.1g005572m.g, orange1.1g033482m.g, orange1.1g035017m.g, orange1.1g030701m.g, orange1.1g044209m.g, orange1.1g000686m.g, orange1.1g036305m.g, orange1.1g030470m.g, orange1.1g041740m.g, orange1.1g012242m.g, orange1.1g025126m.g, orange1.1g045309m.g, orange1.1g035114m.g, orange1.1g046070m.g, orange1.1g042831m.g, orange1.1g008404m.g, orange1.1g008418m.g, orange1.1g043986m.g, orange1.1g038084m.g, orange1.1g042859m.g, orange1.1g012463m.g, orange1.1g009642m.g, orange1.1g036452m.g, orange1.1g006789m.g,
orange1.1g044374m.g, orange1.1g038121m.g, orange1.1g002115m.g, orange1.1g005036m.g, orange1.1g000475m.g, orange1.1g047830m.g, orange1.1g012493m.g, orange1.1g022782m.g, orange1.1g006146m.g, orange1.1g025987m.g, orange1.1g012505m.g, orange1.1g019261m.g, orange1.1g045368m.g, orange1.1g038151m.g, orange1.1g008351m.g, orange1.1g037255m.g, orange1.1g048556m.g, orange1.1g031791m.g, orange1.1g038546m.g, orange1.1g040622m.g, orange1.1g030345m.g, orange1.1g019254m.g, orange1.1g030575m.g, orange1.1g024871m.g, orange1.1g046171m.g,
orange1.1g027463m.g, orange1.1g045547m.g, orange1.1g045431m.g, orange1.1g004312m.g, orange1.1g048790m.g, orange1.1g042752m.g, orange1.1g020290m.g, orange1.1g035832m.g, orange1.1g041968m.g, orange1.1g048136m.g, orange1.1g001628m.g, orange1.1g005329m.g, orange1.1g039982m.g, orange1.1g024879m.g, orange1.1g036403m.g, orange1.1g019658m.g, orange1.1g030368m.g, orange1.1g027894m.g, orange1.1g022611m.g, orange1.1g027784m.g, orange1.1g037282m.g, orange1.1g048744m.g, orange1.1g033965m.g, orange1.1g019972m.g, orange1.1g046442m.g,
orange1.1g014314m.g, orange1.1g045882m.g, orange1.1g011001m.g, orange1.1g044730m.g, orange1.1g040179m.g, orange1.1g036640m.g, orange1.1g037038m.g, orange1.1g007869m.g, orange1.1g020303m.g, orange1.1g038878m.g, orange1.1g015503m.g, orange1.1g010474m.g, orange1.1g044023m.g, orange1.1g042474m.g, orange1.1g041480m.g, orange1.1g020491m.g, orange1.1g036341m.g, orange1.1g026111m.g, orange1.1g001780m.g, orange1.1g037991m.g, orange1.1g045918m.g, orange1.1g019410m.g, orange1.1g015813m.g, orange1.1g008187m.g, orange1.1g043547m.g,
orange1.1g042398m.g, orange1.1g025591m.g, orange1.1g047176m.g, orange1.1g008051m.g, orange1.1g035439m.g, orange1.1g045959m.g, orange1.1g035538m.g, orange1.1g035410m.g, orange1.1g014908m.g, orange1.1g027323m.g, orange1.1g041830m.g, orange1.1g046581m.g, orange1.1g047914m.g, orange1.1g021941m.g, orange1.1g046337m.g, orange1.1g026833m.g, orange1.1g031952m.g, orange1.1g042362m.g, orange1.1g041778m.g, orange1.1g040551m.g, orange1.1g031668m.g, orange1.1g015883m.g, orange1.1g040522m.g, orange1.1g047476m.g, orange1.1g027161m.g,
orange1.1g032843m.g, orange1.1g044595m.g, orange1.1g008373m.g, orange1.1g038882m.g, orange1.1g043745m.g, orange1.1g028287m.g, orange1.1g002700m.g, orange1.1g044897m.g, orange1.1g013658m.g, orange1.1g044308m.g, orange1.1g033250m.g, orange1.1g024628m.g, orange1.1g027849m.g, orange1.1g045190m.g, orange1.1g038512m.g, orange1.1g019500m.g, orange1.1g036540m.g, orange1.1g019889m.g, orange1.1g008790m.g, orange1.1g027675m.g, orange1.1g014356m.g, orange1.1g019763m.g, orange1.1g046216m.g, orange1.1g041058m.g, orange1.1g037130m.g,
orange1.1g012577m.g, orange1.1g032413m.g, orange1.1g011716m.g, orange1.1g027147m.g, orange1.1g040256m.g, orange1.1g029699m.g, orange1.1g047530m.g, orange1.1g018813m.g, orange1.1g040422m.g, orange1.1g033126m.g, orange1.1g041014m.g, orange1.1g000414m.g, orange1.1g046899m.g, orange1.1g008167m.g, orange1.1g047964m.g, orange1.1g013239m.g, orange1.1g037432m.g, orange1.1g026608m.g, orange1.1g008183m.g, orange1.1g034182m.g, orange1.1g037773m.g, orange1.1g046740m.g, orange1.1g004641m.g, orange1.1g022178m.g, orange1.1g045447m.g,
orange1.1g037105m.g, orange1.1g024679m.g, orange1.1g031981m.g, orange1.1g014858m.g, orange1.1g047281m.g, orange1.1g029408m.g, orange1.1g041486m.g, orange1.1g037043m.g, orange1.1g044849m.g, orange1.1g045835m.g, orange1.1g048740m.g, orange1.1g020440m.g, orange1.1g029381m.g, orange1.1g047645m.g, orange1.1g021051m.g, orange1.1g004728m.g, orange1.1g047263m.g, orange1.1g025048m.g, orange1.1g019460m.g, orange1.1g025837m.g, orange1.1g037082m.g, orange1.1g013592m.g, orange1.1g046114m.g, orange1.1g048502m.g, orange1.1g044312m.g,
orange1.1g021641m.g, orange1.1g024897m.g, orange1.1g043278m.g, orange1.1g035904m.g, orange1.1g046245m.g, orange1.1g047613m.g, orange1.1g016486m.g, orange1.1g019965m.g, orange1.1g030629m.g, orange1.1g037244m.g, orange1.1g042569m.g, orange1.1g034771m.g, orange1.1g025187m.g, orange1.1g007843m.g, orange1.1g044807m.g, orange1.1g047745m.g, orange1.1g041922m.g, orange1.1g040889m.g, orange1.1g022394m.g, orange1.1g003089m.g, orange1.1g020703m.g, orange1.1g042364m.g, orange1.1g019312m.g, orange1.1g018724m.g, orange1.1g044902m.g,
orange1.1g035045m.g, orange1.1g038704m.g, orange1.1g012438m.g, orange1.1g031389m.g, orange1.1g047847m.g, orange1.1g044301m.g, orange1.1g015822m.g, orange1.1g027409m.g, orange1.1g047354m.g, orange1.1g041671m.g, orange1.1g014931m.g, orange1.1g030924m.g, orange1.1g026371m.g, orange1.1g034319m.g, orange1.1g027044m.g, orange1.1g046386m.g, orange1.1g039285m.g, orange1.1g042541m.g, orange1.1g042553m.g, orange1.1g042644m.g, orange1.1g046687m.g, orange1.1g037922m.g, orange1.1g012154m.g, orange1.1g032421m.g, orange1.1g048070m.g,
orange1.1g040511m.g, orange1.1g042786m.g, orange1.1g020266m.g, orange1.1g033901m.g, orange1.1g040225m.g, orange1.1g022521m.g, orange1.1g046667m.g, orange1.1g026335m.g, orange1.1g040214m.g, orange1.1g005553m.g, orange1.1g045450m.g, orange1.1g032739m.g, orange1.1g014247m.g, orange1.1g026721m.g, orange1.1g044704m.g, orange1.1g015459m.g, orange1.1g037013m.g, orange1.1g012700m.g, orange1.1g042461m.g
